(R)-pantothenate biosynthesis in Armillaria ostoyae

Class: Cofactor biosynthesis. Proteins placed by automatic annotation (unreviewed entries).

Sub-pathway: (R)-pantoate from 3-methyl-2-oxobutanoate
Step 1 of 2: 3-methyl-2-oxobutanoate hydroxymethyltransferase (EC 2.1.2.11). Genes: ARMOST_01322 (A0A284QNL9)
  (6R)-5,10-methylene-5,6,7,8-tetrahydrofolate + 3-methyl-2-oxobutanoate + H2O = 2-dehydropantoate + (6S)-5,6,7,8-tetrahydrofolate [RHEA:11824]

Sub-pathway: (R)-pantothenate from (R)-pantoate and beta-alanine
Step 1 of 1: pantoate--beta-alanine ligase (AMP-forming) (EC 6.3.2.1). Genes: ARMOST_07419 (A0A284R5R6)
  (R)-pantoate + beta-alanine + ATP = (R)-pantothenate + AMP + diphosphate + H(+) [RHEA:10912]
